Organism: Gorilla gorilla gorilla. Proteins placed by automatic annotation (unreviewed entries).

Sub-pathway: (S)-allantoin from urate
Step 1 of 3: factor independent urate hydroxylase (EC 1.7.3.3). Genes: ENSGGOG00000042098.1 (A0A2I2YEC5)
  urate + O2 + H2O = 5-hydroxyisourate + H2O2 [RHEA:21368]
Step 3 of 3: 2-oxo-4-hydroxy-4-carboxy-5-ureidoimidazoline decarboxylase (EC 4.1.1.97). Genes: URAD (G3QRV7)
  5-hydroxy-2-oxo-4-ureido-2,5-dihydro-1H-imidazole-5-carboxylate + H(+) = (S)-allantoin + CO2 [RHEA:26301]

Pathway: urate degradation (purine metabolism) in Gorilla gorilla gorilla.
